# Pentose phosphate pathway - Clostridium bornimense
KEGG pathway clt00030
Organism: Clostridium bornimense (Prokaryotes > Bacteria > Clostridia > Clostridium)
The steps and any description are KEGG's general ones. This genome's genes are matched to them by orthology.
Class: Metabolism > Carbohydrate metabolism

[Pentose phosphate pathway (Pentose phosphate cycle) (module M00004, partly present)]
1) beta-D-Glucose 6-phosphate => D-Glucono-1,5-lactone 6-phosphate. Reaction R02736 or R10907. No gene is listed for this step.
2) D-Glucono-1,5-lactone 6-phosphate => 6-Phospho-D-gluconate. Reaction R02035. No gene is listed for this step.
3) 6-Phospho-D-gluconate => D-Ribulose 5-phosphate. Reaction R01528 or R10221. No gene is listed for this step.
4) D-Ribulose 5-phosphate <=> D-Xylulose 5-phosphate (R01529, EC 5.1.3.1). Catalysed by ribulose-phosphate 3-epimerase: rpe (CM240_1914).
5) From the product of step 3: D-Ribulose 5-phosphate <=> D-Ribose 5-phosphate. D-Ribose 5-phosphate <=> D-Ribulose 5-phosphate (R01056, EC 5.3.1.6). Catalysed by ribose 5-phosphate isomerase B: CM240_2293.
6) D-Ribose 5-phosphate + D-Xylulose 5-phosphate <=> Sedoheptulose 7-phosphate + D-Glyceraldehyde 3-phosphate. Sedoheptulose 7-phosphate + D-Glyceraldehyde 3-phosphate <=> D-Ribose 5-phosphate + D-Xylulose 5-phosphate (R01641, EC 2.2.1.1). Catalysed by transketolase: CM240_2366, CM240_2367.
7) Sedoheptulose 7-phosphate + D-Glyceraldehyde 3-phosphate <=> D-Erythrose 4-phosphate + D-Fructose 6-phosphate. Reaction R08575. No gene is listed for this step.
8) D-Erythrose 4-phosphate + D-Xylulose 5-phosphate <=> D-Fructose 6-phosphate + D-Glyceraldehyde 3-phosphate. D-Fructose 6-phosphate + D-Glyceraldehyde 3-phosphate <=> D-Erythrose 4-phosphate + D-Xylulose 5-phosphate (R01067, EC 2.2.1.1). Catalysed by transketolase: CM240_2366, CM240_2367.
9) D-Fructose 6-phosphate <=> alpha-D-Glucose 6-phosphate. alpha-D-Glucose 6-phosphate <=> D-Fructose 6-phosphate (R13199, EC 5.3.1.9). Catalysed by glucose-6-phosphate isomerase: pgi (CM240_2199).
10) alpha-D-Glucose 6-phosphate <=> beta-D-Glucose 6-phosphate (R02739, EC 5.3.1.9). Catalysed by glucose-6-phosphate isomerase: pgi.

[Formaldehyde assimilation, ribulose monophosphate pathway (module M00345, partly present)]
1) D-Ribulose 5-phosphate + Formaldehyde <=> D-arabino-Hex-3-ulose 6-phosphate. Reaction R05338. No gene is listed for this step.
2) D-arabino-Hex-3-ulose 6-phosphate <=> D-Fructose 6-phosphate. Reaction R05339. No gene is listed for this step.
3) D-Fructose 6-phosphate => D-Fructose 1,6-bisphosphate. ATP + D-Fructose 6-phosphate <=> ADP + D-Fructose 1,6-bisphosphate (R00756, EC 2.7.1.11). Catalysed by 6-phosphofructokinase 1: pfkA (CM240_0575); ATP-dependent phosphofructokinase / diphosphate-dependent phosphofructokinase: pfkA2 (CM240_1311), CM240_2148.
4) D-Fructose 1,6-bisphosphate <=> D-Glyceraldehyde 3-phosphate. D-Fructose 1,6-bisphosphate <=> Glycerone phosphate + D-Glyceraldehyde 3-phosphate (R01068, EC 4.1.2.13). Catalysed by fructose-bisphosphate aldolase, class II: fba (CM240_1099).

[Further reactions]
* D-Ribose 5-phosphate <=> 5-Phospho-alpha-D-ribose 1-diphosphate. ATP + D-Ribose 5-phosphate <=> AMP + 5-Phospho-alpha-D-ribose 1-diphosphate (R01049, EC 2.7.6.1). Catalysed by ribose-phosphate pyrophosphokinase: CM240_0800, CM240_1882, prs (CM240_2537).
* D-Glyceraldehyde 3-phosphate => 3-Phospho-D-glycerate. D-Glyceraldehyde 3-phosphate + NADP+ + H2O <=> 3-Phospho-D-glycerate + NADPH + H+ (R01058, EC 1.2.1.9). Catalysed by glyceraldehyde-3-phosphate dehydrogenase (NADP+): gapN1 (CM240_0896), gapN3 (CM240_2325).
* D-Fructose 6-phosphate <=> D-Fructose 1,6-bisphosphate. Diphosphate + D-Fructose 6-phosphate <=> Orthophosphate + D-Fructose 1,6-bisphosphate (R00764, EC 2.7.1.90). Catalysed by ATP-dependent phosphofructokinase / diphosphate-dependent phosphofructokinase: pfkA2, CM240_2148.
* alpha-D-Glucose 6-phosphate <=> beta-D-Fructose 6-phosphate (R02740, EC 5.3.1.9). Catalysed by glucose-6-phosphate isomerase: pgi.
* alpha-D-Ribose 1-phosphate <=> D-Ribose 5-phosphate (R01057, EC 5.4.2.2, 5.4.2.7). Catalysed by phosphoglucomutase: pgcA (CM240_2048); phosphopentomutase: deoB (CM240_1434).
* 2-Deoxy-D-ribose 1-phosphate <=> 2-Deoxy-D-ribose 5-phosphate (R02749, EC 5.4.2.7). Catalysed by phosphopentomutase: deoB.
* 2-Deoxy-D-ribose 5-phosphate <=> D-Glyceraldehyde 3-phosphate. 2-Deoxy-D-ribose 5-phosphate <=> D-Glyceraldehyde 3-phosphate + Acetaldehyde (R01066, EC 4.1.2.4). Catalysed by deoxyribose-phosphate aldolase: deoC (CM240_1614).

[Modules complete in this genome]
* PRPP biosynthesis, ribose-5P => PRPP (M00005)
